Organism: Rickettsiella grylli. Proteins placed by automatic annotation (unreviewed entries).

Sub-pathway: glutathione from L-cysteine and L-glutamate
Step 2 of 2: glutathione synthase (EC 6.3.2.3). Genes: gshB (RICGR_0883, A8PN20)
  gamma-L-glutamyl-L-cysteine + glycine + ATP = glutathione + ADP + phosphate + H(+) [RHEA:13557]

Pathway: glutathione biosynthesis (sulfur metabolism) in Rickettsiella grylli.
